Secondary metabolism > terpenoids > mevalonate pathway > mevalonate kinase
Saccharum spontaneum, MapMan bin assignment (PLAZA 5.0)

Identifier: 9.1.1.4
Parent bin: Secondary metabolism > terpenoids > mevalonate pathway

Genes assigned to this bin (5):
Sspon.04G0020400-1A, Sspon.04G0020400-1P, Sspon.04G0020400-4D, Sspon.04G0020400-3C, Sspon.04G0020400-2B
